Protein homeostasis > ubiquitin-proteasome system > 26S proteasome > 19S regulatory particle > non-ATPase components > regulatory component RPN9
Tripterygium wilfordii, MapMan bin assignment (PLAZA 5.0)

Identifier: 19.2.5.2.2.8
Parent bin: Protein homeostasis > ubiquitin-proteasome system > 26S proteasome > 19S regulatory particle > non-ATPase components

Genes assigned to this bin (2):
- TWI60G0391
- TWI81G0619
